Pathway: Degradation of flavonoids - Permianibacter aggregans
KEGG pathway pagr00946
Organism: Permianibacter aggregans (Prokaryotes > Bacteria > other Gammaproteobacteria > Permianibacter)
Genes are placed on KEGG's reference pathway by orthology. The organism may not use every step.
Class: Metabolism > Biosynthesis of other secondary metabolites

## Reactions
  Daidzin => Daidzein. Daidzin + H2O <=> Daidzein + beta-D-Glucose (R13051, EC 3.2.1.21). Catalysed by beta-glucosidase: E2H98_18440; beta-glucosidase: E2H98_18450.
  Genistin => Genistein. Genistin + H2O <=> Genistein + beta-D-Glucose (R13052, EC 3.2.1.21). Catalysed by beta-glucosidase: E2H98_18440; beta-glucosidase: E2H98_18450.
  Isoquercitrin => Quercetin. Isoquercitrin + H2O <=> Quercetin + beta-D-Glucose (R13065, EC 3.2.1.21). Catalysed by beta-glucosidase: E2H98_18440; beta-glucosidase: E2H98_18450.
  Naringenin 7-O-beta-D-glucoside => Naringenin. Naringenin 7-O-beta-D-glucoside + H2O <=> Naringenin + beta-D-Glucose (R13081, EC 3.2.1.21). Catalysed by beta-glucosidase: E2H98_18440; beta-glucosidase: E2H98_18450.
